Tryptophan metabolism - Fermentimonas caenicola
KEGG pathway pbt00380
Organism: Fermentimonas caenicola (Prokaryotes > Bacteria > Bacteroidota > Fermentimonas)
Projected from a reference pathway through KEGG orthologs, so not all of it need apply to this organism.
Only part of this genome's gene assignments is listed here.
Class: Metabolism > Amino acid metabolism

[Reactions]
- 3-Hydroxyanthranilate => Cinnavalininate. 2 3-Hydroxyanthranilate + 4 Oxygen <=> Cinnavalininate + 2 Superoxide + 2 Hydrogen peroxide + 2 H+ (R02670, EC 1.11.1.6). Catalysed by catalase: katA (ING2E5B_0119), katE (ING2E5B_0556).
